One subsystem of AGORA2 Corynebacterium ureicelerivorans DSM 45051, a genome-scale metabolic model of Corynebacterium ureicelerivorans DSM 45051, version 2.01: 8 reactions and 5 genes.

1. Amylomaltase (maltotriose), EC 2.4.1.25
   Maltose + maltotriose -> D-glucose + Maltotetraose  (cytosol)
   Genes: g.244935.CDS.1586

2. Amylomaltase (maltotetraose), EC 2.4.1.25
   Maltose + Maltotetraose -> D-glucose + maltopentaose  (cytosol)
   Genes: g.244935.CDS.1586

3. Amylomaltase (maltopentaose), EC 2.4.1.25
   Maltose + maltopentaose -> D-glucose + Maltohexaose  (cytosol)
   Genes: g.244935.CDS.1586

4. Amylomaltase (maltohexaose), EC 2.4.1.25
   Maltose + Maltohexaose -> D-glucose + maltoheptaose  (cytosol)
   Genes: g.244935.CDS.1586

5. glycogen phosphorylase
   Glycogen + phosphate -> D-Glucose 1-phosphate  (cytosol)
   Genes: g.244935.CDS.1145

6. 3 phospho D glyceroyl phosphate alpha D glucose 1 phosphate 6 phosphotransferase
   3-Phospho-D-glyceroyl phosphate + D-Glucose 1-phosphate <-> 3-Phospho-D-glycerate + Alpha-D-Glucose 1,6-bisphosphate  (cytosol)
   Genes: g.244935.CDS.1637

7. alpha,alpha-trehalose-phosphate synthase (UDP-forming), EC 2.4.1.15
   D-Glucose 6-phosphate + UDPglucose -> H+ + alpha,alpha-Trehalose 6-phosphate + UDP  (cytosol)
   Genes: g.244935.CDS.1036

8. trehalose-phosphatase, EC 3.1.3.12
   H2O + alpha,alpha-Trehalose 6-phosphate -> phosphate + Trehalose  (cytosol)
   Genes: g.244935.CDS.1695

Genes: g.244935.CDS.1586, g.244935.CDS.1637, g.244935.CDS.1145, g.244935.CDS.1695, g.244935.CDS.1036

Subsystem: Starch and sucrose metabolism